Arginine and proline metabolism - Phaenicophaeus curvirostris (chestnut-breasted malkoha)
KEGG pathway pcur00330
Organism: Phaenicophaeus curvirostris (chestnut-breasted malkoha) (Eukaryotes > Animals > Birds > other Neoaves)
The steps and any description are KEGG's general ones. This genome's genes are matched to them by orthology.
Only part of this genome's gene assignments is listed here.
Class: Metabolism > Amino acid metabolism

## Creatine pathway (module M00047, complete in this genome)
(1) L-Arginine <=> Guanidinoacetate. L-Arginine + Glycine <=> L-Ornithine + Guanidinoacetate (R00565, EC 2.1.4.1). Catalysed by glycine amidinotransferase: GATM (138725687).
(2) Guanidinoacetate => Creatine. S-Adenosyl-L-methionine + Guanidinoacetate <=> S-Adenosyl-L-homocysteine + Creatine (R01883, EC 2.1.1.2). Catalysed by guanidinoacetate N-methyltransferase: GAMT (138731938).
(3) Creatine => Phosphocreatine. ATP + Creatine <=> ADP + Phosphocreatine (R01881, EC 2.7.3.2). Catalysed by creatine kinase: CKB (138721608), CKMT1A (138725661).
(4) Phosphocreatine => Creatinine. Phosphocreatine <=> Creatinine + Orthophosphate (R07420). Non-enzymatic.

## Polyamine biosynthesis, arginine => ornithine => putrescine (module M00134, complete in this genome)
(1) L-Arginine => L-Ornithine. L-Arginine + H2O <=> L-Ornithine + Urea (R00551, EC 3.5.3.1). Catalysed by arginase: ARG2 (138721311).
(2) L-Ornithine => Putrescine. L-Ornithine <=> Putrescine + CO2 (R00670, EC 4.1.1.17). Catalysed by ornithine decarboxylase: ODC1 (138717162).

## GABA biosynthesis, eukaryotes, putrescine => GABA (module M00135, partly present)
(1) Putrescine => N-Acetylputrescine. Reaction R01156.
(2) N-Acetylputrescine => N4-Acetylaminobutanal. N-Acetylputrescine + H2O + Oxygen <=> N4-Acetylaminobutanal + Ammonia + Hydrogen peroxide (R04025, EC 1.4.3.4). Catalysed by monoamine oxidase: 138728989, MAOB (138729162).
(3) N4-Acetylaminobutanal => 4-Acetamidobutanoate. N4-Acetylaminobutanal + NAD+ + H2O <=> 4-Acetamidobutanoate + NADH + H+ (R05050, EC 1.2.1.3). Catalysed by aldehyde dehydrogenase (NAD+): 138729465; aldehyde dehydrogenase family 9 member A1: ALDH9A1 (138723543).
(4) 4-Acetamidobutanoate => 4-Aminobutanoate. Reaction R01987.

## Proline biosynthesis, glutamate => proline (module M00015, partly present)
(1) L-Glutamate => L-Glutamyl 5-phosphate. ATP + L-Glutamate <=> ADP + L-Glutamyl 5-phosphate (R00239, EC 2.7.2.11). Catalysed by delta-1-pyrroline-5-carboxylate synthetase: ALDH18A1 (138723884).
(2) L-Glutamyl 5-phosphate => L-Glutamate 5-semialdehyde. L-Glutamate 5-semialdehyde + Orthophosphate + NADP+ <=> L-Glutamyl 5-phosphate + NADPH + H+ (R03313, EC 1.2.1.41). Catalysed by delta-1-pyrroline-5-carboxylate synthetase: ALDH18A1.
(3) L-Glutamate 5-semialdehyde <=> (S)-1-Pyrroline-5-carboxylate. L-Glutamate 5-semialdehyde <=> (S)-1-Pyrroline-5-carboxylate + H2O (R03314). Non-enzymatic.
(4) (S)-1-Pyrroline-5-carboxylate <=> L-Proline. Reaction R01251.

## Further reactions
  L-Arginine => Agmatine. L-Arginine <=> Agmatine + CO2 (R00566, EC 4.1.1.19). Catalysed by arginine decarboxylase: AZIN2 (138730157).
  S-Adenosyl-L-methionine => S-Adenosylmethioninamine. S-Adenosyl-L-methionine + H+ <=> S-Adenosylmethioninamine + CO2 (R00178, EC 4.1.1.50). Catalysed by S-adenosylmethionine decarboxylase: AMD1 (138717829).
  L-Proline => (S)-1-Pyrroline-5-carboxylate. L-Proline + Quinone <=> (S)-1-Pyrroline-5-carboxylate + Hydroquinone (R01253, EC 1.5.5.2). Catalysed by proline dehydrogenase: PRODH (138728049).
  L-Arginine => N(omega)-Hydroxyarginine. L-Arginine + Oxygen + NADPH + H+ <=> N(omega)-Hydroxyarginine + NADP+ + H2O (R00558, EC 1.14.13.39). Catalysed by nitric-oxide synthase, brain: NOS1 (138727940); nitric-oxide synthase, inducible: NOS2 (138729494).
  N(omega)-Hydroxyarginine => Nitric oxide. NADPH + 2 N(omega)-Hydroxyarginine + 2 Oxygen + H+ <=> NADP+ + 2 Nitric oxide + 2 L-Citrulline + 2 H2O (R00111, EC 1.14.13.39). Catalysed by nitric-oxide synthase, brain: NOS1; nitric-oxide synthase, inducible: NOS2.
  4-Aminobutanoate => 4-Guanidinobutanoate. L-Arginine + 4-Aminobutanoate <=> L-Ornithine + 4-Guanidinobutanoate (R01989, EC 2.1.4.1). Catalysed by glycine amidinotransferase: GATM.
  4-Aminobutanoate => Homocarnosine. Homocarnosine + H2O <=> 4-Aminobutanoate + L-Histidine (R01992, EC 3.4.13.18, 3.4.13.20). Catalysed by beta-Ala-His dipeptidase: CNDP1 (138718742); cytosolic nonspecific dipeptidase: CNDP2 (138718744).
  4-Aminobutyraldehyde => 4-Aminobutanoate. 4-Aminobutyraldehyde + NADP+ + H2O <=> 4-Aminobutanoate + NADPH + H+ (R01986, EC 1.2.1.3). Catalysed by aldehyde dehydrogenase (NAD+): 138729465; aldehyde dehydrogenase family 9 member A1: ALDH9A1.
  4-Aminobutyraldehyde => 4-Aminobutanoate. 4-Aminobutyraldehyde + NAD+ + H2O <=> 4-Aminobutanoate + NADH + H+ (R02549, EC 1.2.1.3). Catalysed by aldehyde dehydrogenase (NAD+): 138729465; aldehyde dehydrogenase family 9 member A1: ALDH9A1.
  S-Adenosylmethioninamine + Spermidine => Spermine. S-Adenosylmethioninamine + Spermidine <=> 5'-Methylthioadenosine + Spermine (R02869, EC 2.5.1.22). Catalysed by spermine synthase: SMS (138729739).
  L-erythro-4-Hydroxyglutamate => (4R)-4-Hydroxy-2-oxoglutarate. L-erythro-4-Hydroxyglutamate + 2-Oxoglutarate <=> (4R)-4-Hydroxy-2-oxoglutarate + L-Glutamate (R05052, EC 2.6.1.1). Catalysed by aspartate aminotransferase, mitochondrial: GOT2 (138726464).
  D-Proline => 1-Pyrroline-2-carboxylate. D-Proline + Oxygen <=> 1-Pyrroline-2-carboxylate + Hydrogen peroxide (R02894, EC 1.4.3.3). Catalysed by D-amino-acid oxidase: DAO (138728133).

## Modules complete in this genome
  Polyamine biosynthesis, arginine => ornithine => putrescine (M00134)
  Creatine pathway (M00047)
